Organism: Sus scrofa

Inferred computationally, by protein orthology, from the curated human pathway; names of forms and residue numbers follow that pathway's proteins.

Steps, following the curated links (steps without a link are placed after those that make their inputs):

(1) NSDHL decarboxylates 4a-carboxy-4b-methyl-5a-cholest-8-en-3b-ol to 4a-methyl-5a-cholest-8-en-3b-ol
Inputs: NADP+ [cytosol] + 4a-carboxy-4b-me-5a-cholest-8-en-3b-ol [endoplasmic reticulum membrane]
Outputs: NADPH [cytosol] + 4a-me-5a-cholest-8-en-3-one [endoplasmic reticulum membrane] + CO2 [cytosol]
Catalyst: NSDHL [endoplasmic reticulum membrane], 3-beta-hydroxysteroid dehydrogenase [NAD(P)+]/C4-decarboxylase activity (EC 1.1.1.170)
Where:
  4a-carboxy-4b-me-5a-cholest-8-en-3b-ol = 3beta-hydroxy-4beta-methyl-5alpha-cholest-8-ene-4alpha-carboxylate
  4a-me-5a-cholest-8-en-3-one = 4alpha-methyl-5alpha-cholest-8-en-3-one
PMID: 10369263
Leads to: step 2

(2) HSD17B7 reduces 4a-methyl-5a-cholest-8-en-3-one to 4a-methyl-5a-cholest-8-en-3b-ol
Inputs: H+ [cytosol] + NADPH [cytosol] + 4a-me-5a-cholest-8-en-3-one [endoplasmic reticulum membrane]
Outputs: 4a-me-5a-cholest-8-en-3b-ol [endoplasmic reticulum membrane] + NADP+ [cytosol]
Catalyst: HSD17B7 [endoplasmic reticulum membrane], 3-beta-hydroxysteroid 3-dehydrogenase (NADP+) activity (EC 1.1.1.270)
Where:
  4a-me-5a-cholest-8-en-3b-ol = 4alpha-methyl-5alpha-cholest-8-en-3beta-ol
PMID: 12829805

(3) NSDHL decarboxylates 4a-carboxy-5a-cholest-8-ene-3b-ol to 5a-cholest-8-en-3-one
Inputs: 4a-carboxy-5a-cholest-8-en-3b-ol [endoplasmic reticulum membrane] + NADP+ [cytosol]
Outputs: 5a-cholest-8-en-3-one [endoplasmic reticulum membrane] + NADPH [cytosol] + CO2 [cytosol]
Catalyst: NSDHL [endoplasmic reticulum membrane], 3-beta-hydroxysteroid dehydrogenase [NAD(P)+]/C4-decarboxylase activity (EC 1.1.1.170)
Where:
  4a-carboxy-5a-cholest-8-en-3b-ol = 3beta-hydroxy-5alpha-cholest-8-ene-4alpha-carboxylate
  5a-cholest-8-en-3-one = 5alpha-cholest-8-en-3-one
PMID: 10369263
Leads to: step 4

(4) HSD17B7 reduces 5a-cholest-8-en-3-one to ZYMSTNL
Inputs: H+ [cytosol] + 5a-cholest-8-en-3-one [endoplasmic reticulum membrane] + NADPH [cytosol]
Outputs: NADP+ [cytosol] + ZYMSTNL [endoplasmic reticulum membrane]
Catalyst: HSD17B7 [endoplasmic reticulum membrane], 3-beta-hydroxysteroid 3-dehydrogenase (NADP+) activity (EC 1.1.1.270)
Where:
  ZYMSTNL = 5alpha-cholest-8-en-3beta-ol
PMID: 12829805
Leads on, in another pathway, to: EBP isomerizes ZYMSTNL to LTHSOL

(5) DHCR24 reduces LAN to 24,25-dhLAN
Inputs: H+ [cytosol] + NADPH [cytosol] + LAN [endoplasmic reticulum membrane]
Outputs: 24,25-dhLAN [endoplasmic reticulum membrane] + NADP+ [cytosol]
Catalyst: DHCR24 [endoplasmic reticulum membrane], Delta24-sterol reductase activity (EC 1.3.1.72)
Positive regulators: SREBP1,2 [endoplasmic reticulum membrane]
Where:
  LAN = lanosterol
  24,25-dhLAN = 24,25-dihydrolanosterol
  SREBP1,2 = any of SREBF1(1-1147), SREBF2(1-1141)
PMID: 14404284, 23050906, 24095826
Follows, from another pathway: (S)-2,3-epoxysqualene => lanosterol

(6) TM7SF2 reduces 4,4-diMeCholesta-8,14-dien-3-ol to 4,4-diMe5-cholest-8-en-3-ol
Inputs: H+ [cytosol] + NADPH [cytosol] + 4,4-diMe-5-cholest-8-en-3-ol [endoplasmic reticulum membrane]
Outputs: 4,4-diMe-5-cholest-8-en-3-ol [endoplasmic reticulum membrane] + NADP+ [cytosol]
Catalyst: TM7SF2 [endoplasmic reticulum membrane], Delta14-sterol reductase activity (EC 1.3.1.70)
Where:
  4,4-diMe-5-cholest-8-en-3-ol = 4,4-dimethyl-8,14-cholestadien-3beta-ol
PMID: 16784888

Members (6): DHCR24, HSD17B7, NSDHL, SREBF1, SREBF2, TM7SF2

These steps make up the pathway: Zymostenol biosynthesis via lathosterol (Kandutsch-Russell pathway)
Reactome R-SSC-6807062; GO: cholesterol biosynthetic process (GO:0006695)

Parent pathway: Cholesterol biosynthesis

PMID: 26114596, 14404284